Target: Slc26a3
Organism: Mus musculus (translated from human by orthology)
Identifier: Q9WVC8
Protein name: Chloride anion exchanger

Regulation collected from pathway and interaction resources:
- Atm (Serine-protein kinase ATM) acts on Slc26a3 [SPIKE; PMID 17525332]
- Nherf1 (Na(+)/H(+) exchange regulatory cofactor NHE-RF1) acts on Slc26a3 [HPRD, PDZBase; PMID 12369822]
- Signalling regulators without a cited paper, each activates Slc26a3: Ifng [Wang]
- Fos (Protein c-Fos) induces transcription of Slc26a3 [ExTRI, NTNU.Curated, PAZAR, DoRothEA confidence D; PMID 1700011, 22159277]
- Jun (Transcription factor Jun) induces transcription of Slc26a3 [ExTRI, NTNU.Curated; PMID 1700011, 22159277]
- Esr1 (Estrogen receptor) regulates transcription of Slc26a3 [HTRIdb; PMID 18414489]
- Ets1 (Protein C-ets-1) induces transcription of Slc26a3 [RegNetwork, SIGNOR, TRED, TRRUST, DoRothEA confidence A; PMID 7935445]
- Gata1 (Erythroid transcription factor) induces transcription of Slc26a3 [NTNU.Curated; PMID 17761837]
- Hnf4a (Hepatocyte nuclear factor 4-alpha) induces transcription of Slc26a3 [ARACNe-GTEx, ExTRI, NTNU.Curated, PAZAR, TRRUST, DoRothEA confidence A; PMID 17761837]
- Pou2f1 induces transcription of Slc26a3 [ExTRI, NTNU.Curated; PMID 1560002]
- Yy1 (Transcriptional repressor protein YY1) induces transcription of Slc26a3 [ExTRI, NTNU.Curated, TRRUST, DoRothEA confidence D; PMID 17761837]
- Binding partners, no direction known: Nherf2 [DOMINO, IntAct, Lit-BM-17, SPIKE; PMID 12369822]